Glycerophospholipid metabolism in Oceanicella actignis

Class: Membrane lipid metabolism. Proteins placed by automatic annotation (unreviewed entries).

Member: glycerol-3-phosphate dehydrogenase [NAD(P)(+)] (EC 1.1.1.94); glycerol-3-phosphate dehydrogenase (NAD(+)) (EC 1.1.1.8). Genes: gpsA (SAMN05216200_10237, A0A1M7S8E3)
  sn-glycerol 3-phosphate + NAD(+) = dihydroxyacetone phosphate + NADH + H(+) [RHEA:11092]
  sn-glycerol 3-phosphate + NADP(+) = dihydroxyacetone phosphate + NADPH + H(+) [RHEA:11096]
